Carbohydrate-active enzymes of one genome, by CAZy family (locus or protein name [GenBank protein]).
Glycoside Hydrolases (GH) in 19 proteins; GlycosylTransferases (GT) in 39 proteins; Carbohydrate Esterases (CE) in 3 proteins; Carbohydrate-Binding Modules (CBM) in 7 proteins

GH3
  HALO2249 [CEP35931.1]
GH13
  HALO3276 [CEP36958.1]
  HALO2000 [CEP35682.1]
  HALO1994 [CEP35676.1]
GH23
  HALO2985 [CEP36667.1]
  HALO1056 [CEP34738.1]
  HALO2751 [CEP36433.1]
GH23+CBM50
  HALO2358 [CEP36040.1]
GH43+CBM91
  HALO0873 [CEP34555.1]
GH73
  HALO4474 [CEP38156.1]
GH103
  HALO1730 [CEP35412.1]
  HALO2134 [CEP35816.1]
GH186
  HALO3478 (fragment) [CEP37160.1]
  HALO3978 [CEP37660.1]
GHnc
  HALO0667 [CEP34349.1]
  HALO2889 [CEP36571.1]
  HALO2135 [CEP35817.1]
GT2
  HALO4515 [CEP38197.1]
  HALO4030 [CEP37712.1]
  HALO3194 [CEP36876.1]
  HALO2663 [CEP36345.1]
  HALO3977 [CEP37659.1]
  HALO3211 [CEP36893.1]
  HALO2662 [CEP36344.1]
  HALO2657 [CEP36339.1]
  HALO2661 [CEP36343.1]
GT4
  HALO3914 [CEP37596.1]
  HALO4516 [CEP38198.1]
  HALO4514 [CEP38196.1]
  HALO4314 [CEP37996.1]
  HALO1687 [CEP35369.1]
  HALO2665 [CEP36347.1]
  HALO3392 [CEP37074.1]
  HALO3212 [CEP36894.1]
  HALO3484 [CEP37166.1]
  HALO2616 [CEP36298.1]
GT8
  HALO4513 [CEP38195.1]
  HALO3192 [CEP36874.1]
GT9
  HALO4519 [CEP38201.1]
  HALO2722 (fragment) [CEP36404.1]
  HALO4510 (fragment) [CEP38192.1]
GT19
  HALO4052 [CEP37734.1]
GT28
  HALO2925 [CEP36607.1]
GT30
  HALO4508 [CEP38190.1]
GT51
  HALO1302 [CEP34984.1]
  HALO3852 [CEP37534.1]
GT81
  HALO3288 [CEP36970.1]
GT84+GH189+GH94
  HALO1359 [CEP35041.1]
GT107+GT107
  HALO3171 [CEP36853.1]
GT119
  HALO2133 [CEP35815.1]
  HALO2926 [CEP36608.1]
GT121
  HALO3209 [CEP36891.1]
  HALO2677 [CEP36359.1]
  HALO4512 [CEP38194.1]
GTnc
  HALO0901 [CEP34583.1]
  HALO0895 [CEP34577.1]
CE4
  HALO1146 [CEP34828.1]
CE9
  HALO3382 [CEP37064.1]
CE11
  HALO2919 [CEP36601.1]
CBM35+CBM35+CBM35+CBM35+CBM35+CBM6+CBM6+CBM6
  HALO4422 [CEP38104.1]
CBM50
  HALO3001 [CEP36683.1]
  HALO1270 [CEP34952.1]
CBM57+CBM57
  HALO3153 [CEP36835.1]

The entry described above is Halomonas sp. R57-5.